GMP biosynthesis in Microvirga lotononidis

Class: Purine metabolism. Proteins placed by automatic annotation (unreviewed entries).

Sub-pathway: GMP from XMP (L-Gln route)
Step 1 of 1: GMP synthase (glutamine-hydrolyzing) (EC 6.3.5.2). Genes: guaA (MicloDRAFT_00020490, I4Z026)
  XMP + L-glutamine + ATP + H2O = GMP + L-glutamate + AMP + diphosphate + 2 H(+) [RHEA:11680]
